Tetrahydrofolate interconversion in Tetraodon nigroviridis

Class: One-carbon metabolism. Proteins placed by automatic annotation (unreviewed entries).

Member: glycine hydroxymethyltransferase (EC 2.1.2.1). Genes: ENSTNIG00000006266.1 (H3CL90), ENSTNIG00000007054.1 (H3CNM2), ENSTNIG00000012005.1 (H3D378)
  (6R)-5,10-methylene-5,6,7,8-tetrahydrofolate + glycine + H2O = (6S)-5,6,7,8-tetrahydrofolate + L-serine [RHEA:15481]
Member: methylenetetrahydrofolate reductase (NADPH) (EC 1.5.1.53); methylenetetrahydrofolate reductase [NAD(P)H] (EC 1.5.1.20). Genes: ENSTNIG00000003278.1 (H3CC89)
  (6S)-5-methyl-5,6,7,8-tetrahydrofolate + NADP(+) = (6R)-5,10-methylene-5,6,7,8-tetrahydrofolate + NADPH + H(+) [RHEA:19817]
Member: methenyltetrahydrofolate cyclohydrolase (EC 3.5.4.9); formate--tetrahydrofolate ligase (EC 6.3.4.3). Genes: ENSTNIG00000017465.1 (H3DJB2)
  (6R)-5,10-methenyltetrahydrofolate + H2O = (6R)-10-formyltetrahydrofolate + H(+) [RHEA:23700]
  (6S)-5,6,7,8-tetrahydrofolate + formate + ATP = (6R)-10-formyltetrahydrofolate + ADP + phosphate [RHEA:20221]
Other members. Genes: ENSTNIG00000012262.1 (H3BYV4)
